A KEGG organism pathway
Organism: Streptomyces vietnamensis (Prokaryotes > Bacteria > Actinomycetota > Streptomyces)
Derived from the reference map by orthology, which does not show that the pathway is active here.

## Reaction sequence 1
1. 5-Phospho-alpha-D-ribose 1-diphosphate <=> 1-(5-Phospho-D-ribosyl)-ATP. 1-(5-Phospho-D-ribosyl)-ATP + Diphosphate <=> ATP + 5-Phospho-alpha-D-ribose 1-diphosphate (R01071, EC 2.4.2.17). Catalysed by ATP phosphoribosyltransferase: SVTN_06595.
2. 1-(5-Phospho-D-ribosyl)-ATP => Phosphoribosyl-AMP. 1-(5-Phospho-D-ribosyl)-ATP + H2O <=> Phosphoribosyl-AMP + Diphosphate (R04035, EC 3.6.1.31). Catalysed by phosphoribosyl-ATP pyrophosphohydrolase: hisE (SVTN_06600).
3. Phosphoribosyl-AMP => 5-(5-Phospho-D-ribosylaminoformimino)-1-(5-phosphoribosyl)-imidazole-4-carboxamide. Phosphoribosyl-AMP + H2O <=> 5-(5-Phospho-D-ribosylaminoformimino)-1-(5-phosphoribosyl)-imidazole-4-carboxamide (R04037, EC 3.5.4.19). Catalysed by phosphoribosyl-AMP cyclohydrolase: SVTN_09910.
4. 5-(5-Phospho-D-ribosylaminoformimino)-1-(5-phosphoribosyl)-imidazole-4-carboxamide <=> N-(5'-Phospho-D-1'-ribulosylformimino)-5-amino-1-(5''-phospho-D-ribosyl)-4-imidazolecarboxamide (R04640, EC 5.3.1.16). Catalysed by phosphoribosyl isomerase A: SVTN_09940.
5. N-(5'-Phospho-D-1'-ribulosylformimino)-5-amino-1-(5''-phospho-D-ribosyl)-4-imidazolecarboxamide => D-erythro-1-(Imidazol-4-yl)glycerol 3-phosphate. N-(5'-Phospho-D-1'-ribulosylformimino)-5-amino-1-(5''-phospho-D-ribosyl)-4-imidazolecarboxamide + L-Glutamine <=> D-erythro-1-(Imidazol-4-yl)glycerol 3-phosphate + 1-(5'-Phosphoribosyl)-5-amino-4-imidazolecarboxamide + L-Glutamate (R04558, EC 4.3.2.10). Catalysed by imidazole glycerol-phosphate synthase subunit HisF: SVTN_09930; imidazole glycerol-phosphate synthase subunit HisH: SVTN_09945.
6. D-erythro-1-(Imidazol-4-yl)glycerol 3-phosphate => 3-(Imidazol-4-yl)-2-oxopropyl phosphate. D-erythro-1-(Imidazol-4-yl)glycerol 3-phosphate <=> 3-(Imidazol-4-yl)-2-oxopropyl phosphate + H2O (R03457, EC 4.2.1.19). Catalysed by imidazoleglycerol-phosphate dehydratase: SVTN_09955.
7. 3-(Imidazol-4-yl)-2-oxopropyl phosphate <=> L-Histidinol phosphate. L-Histidinol phosphate + 2-Oxoglutarate <=> 3-(Imidazol-4-yl)-2-oxopropyl phosphate + L-Glutamate (R03243, EC 2.6.1.9). Catalysed by histidinol-phosphate aminotransferase: SVTN_08970, SVTN_09960, SVTN_19220.
8. L-Histidinol phosphate => L-Histidinol. L-Histidinol phosphate + H2O <=> L-Histidinol + Orthophosphate (R03013, EC 3.1.3.15). Catalysed by histidinol-phosphatase: SVTN_25245.
9. L-Histidinol => L-Histidinal. L-Histidinol + NAD+ <=> L-Histidinal + NADH + H+ (R03012, EC 1.1.1.23). Catalysed by histidinol dehydrogenase: SVTN_09965.
10. L-Histidinal => L-Histidine. L-Histidinal + H2O + NAD+ <=> L-Histidine + NADH + H+ (R01163, EC 1.1.1.23). Catalysed by histidinol dehydrogenase: SVTN_09965.

## Reaction sequence 2 (genes listed for only part of it)
1. L-Histidine => Urocanate. L-Histidine <=> Urocanate + Ammonia (R01168, EC 4.3.1.3). Catalysed by histidine ammonia-lyase: SVTN_04730, SVTN_23910.
2. Urocanate => 4-Imidazolone-5-propanoate. 4-Imidazolone-5-propanoate <=> Urocanate + H2O (R02914, EC 4.2.1.49). Catalysed by urocanate hydratase: SVTN_04710, SVTN_14995.
3. 4-Imidazolone-5-propanoate => N-Formimino-L-glutamate. 4-Imidazolone-5-propanoate + H2O <=> N-Formimino-L-glutamate (R02288, EC 3.5.2.7). Catalysed by imidazolonepropionase: SVTN_14980.
4. N-Formimino-L-glutamate => N-Formyl-L-glutamate. Reaction R02286. No gene is listed for this step.
5. N-Formyl-L-glutamate => L-Glutamate. Reaction R00525. No gene is listed for this step.

## Reaction sequence 3 (genes listed for only part of it)
1. L-Glutamate + L-Cysteine => gamma-L-Glutamyl-L-cysteine. ATP + L-Glutamate + L-Cysteine <=> ADP + Orthophosphate + gamma-L-Glutamyl-L-cysteine (R00894, EC 6.3.2.2). Catalysed by glutamate---cysteine ligase: SVTN_34060.
2. New starting compound: L-Histidine => Hercynine. L-Histidine + 3 S-Adenosyl-L-methionine + H+ <=> Hercynine + 3 S-Adenosyl-L-homocysteine (R01169, EC 2.1.1.44). Catalysed by L-histidine Nalpha-methyltransferase: SVTN_34045.
3. gamma-L-Glutamyl-L-cysteine + Hercynine => gamma-L-Glutamyl-S-(hercyn-2-yl)-L-cysteine S-oxide. Hercynine + gamma-L-Glutamyl-L-cysteine + Oxygen <=> gamma-L-Glutamyl-S-(hercyn-2-yl)-L-cysteine S-oxide + H2O (R11013, EC 1.14.99.50). Catalysed by gamma-glutamyl hercynylcysteine S-oxide synthase: SVTN_34055.
4. gamma-L-Glutamyl-S-(hercyn-2-yl)-L-cysteine S-oxide => S-(Hercyn-2-yl)-L-cysteine S-oxide. gamma-L-Glutamyl-S-(hercyn-2-yl)-L-cysteine S-oxide + H2O <=> S-(Hercyn-2-yl)-L-cysteine S-oxide + L-Glutamate (R11021, EC 3.5.1.118). Catalysed by gamma-glutamyl hercynylcysteine S-oxide hydrolase: SVTN_34050.
5. S-(Hercyn-2-yl)-L-cysteine S-oxide => Ergothioneine. Reaction R11023. No gene is listed for this step.

## Further reactions
Imidazole-4-acetaldehyde => Imidazole-4-acetate. Imidazole-4-acetaldehyde + NAD+ + H2O <=> Imidazole-4-acetate + NADH + H+ (R04065, EC 1.2.1.3). Catalysed by aldehyde dehydrogenase (NAD+): SVTN_08080, SVTN_11435, SVTN_17010, SVTN_23795, SVTN_35995.
N-Methylhistamine => Methylimidazole acetaldehyde. N-Methylhistamine + H2O + Oxygen <=> Methylimidazole acetaldehyde + Ammonia + Hydrogen peroxide (R04674, EC 1.4.3.4). Catalysed by monoamine oxidase: SVTN_02205, SVTN_04560, SVTN_04605, SVTN_04610, SVTN_08520, SVTN_30075, SVTN_36630.

The pathway described above: Histidine metabolism - Streptomyces vietnamensis
KEGG pathway svt00340
Class: Metabolism > Amino acid metabolism

## Modules complete in this genome
Histidine biosynthesis, PRPP => histidine (M00026)
